Isopentenyl diphosphate biosynthesis via mevalonate pathway in Gouania willdenowi

Class: Isoprenoid biosynthesis. Proteins placed by automatic annotation (unreviewed entries).

Sub-pathway: isopentenyl diphosphate from (R)-mevalonate
Step 1 of 3: mevalonate kinase (EC 2.7.1.36). Genes: mvk (A0A8C5H5A4)
  (R)-mevalonate + ATP = (R)-5-phosphomevalonate + ADP + H(+) [RHEA:17065]
Step 2 of 3: phosphomevalonate kinase (EC 2.7.4.2). Genes: pmvk (A0A8C5GDA3)
  (R)-5-phosphomevalonate + ATP = (R)-5-diphosphomevalonate + ADP [RHEA:16341]
